Organism: Oryza alta
Source: MapMan bin assignment (PLAZA 5.0)

Genes assigned to this bin (2):
- GWHGAZTO063152
- GWHGAZTO010955

MapMan bin: Amino acid metabolism > biosynthesis > aspartate family > aspartate-derived amino acids > methionine > salvage pathway > methylthioribose-1-phosphate isomerase (MTI)
Identifier: 4.1.2.2.6.4.3
Parent bin: Amino acid metabolism > biosynthesis > aspartate family > aspartate-derived amino acids > methionine > salvage pathway
